MapMan bin: Lipid metabolism > lipid trafficking > endoplasmic reticulum-plastid lipid transfer > TGD lipid importer complex > substrate binding component TGD2
Species: Chara braunii
Database: MapMan bin assignment (PLAZA 5.0)
Identifier: 5.8.2.2.2
Parent bin: Lipid metabolism > lipid trafficking > endoplasmic reticulum-plastid lipid transfer > TGD lipid importer complex

Genes assigned to this bin (1):
- CBR_g24153
